Lipoprotein biosynthesis (diacylglyceryl transfer) in Lacrimispora algidixylanolytica

Class: Protein modification. Proteins placed by automatic annotation (unreviewed entries).

Member: phosphatidylglycerol--prolipoprotein diacylglyceryl transferase (EC 2.5.1.145). Genes: lgt (BET01_20320, A0A419T247)
  L-cysteinyl-[prolipoprotein] + a 1,2-diacyl-sn-glycero-3-phospho-(1'-sn-glycerol) = an S-1,2-diacyl-sn-glyceryl-L-cysteinyl-[prolipoprotein] + sn-glycerol 1-phosphate + H(+) [RHEA:56712]
